Organism: Cupriavidus lacunae. Proteins placed by automatic annotation (unreviewed entries).

Sub-pathway: chorismate from D-erythrose 4-phosphate and phosphoenolpyruvate
Step 1 of 7: 3-deoxy-7-phosphoheptulonate synthase (EC 2.5.1.54). Genes: DN412_11535 (A0A370NXE1)
  D-erythrose 4-phosphate + phosphoenolpyruvate + H2O = 7-phospho-2-dehydro-3-deoxy-D-arabino-heptonate + phosphate [RHEA:14717]
Step 2 of 7: 3-dehydroquinate synthase (EC 4.2.3.4). Genes: aroB (DN412_17500, A0A370NTT1)
  7-phospho-2-dehydro-3-deoxy-D-arabino-heptonate = 3-dehydroquinate + phosphate [RHEA:21968]
Step 3 of 7: 3-dehydroquinate dehydratase (EC 4.2.1.10). Genes: aroQ (DN412_29380, A0A370NMH0), aroQ (DN412_14275, A0A370NW38)
  3-dehydroquinate = 3-dehydroshikimate + H2O [RHEA:21096]
Step 4 of 7: shikimate dehydrogenase (NADP(+)) (EC 1.1.1.25). Genes: DN412_37045 (A0A370NIK7), aroE (DN412_29340, A0A370NMF6)
  shikimate + NADP(+) = 3-dehydroshikimate + NADPH + H(+) [RHEA:17737]
Step 5 of 7: shikimate kinase (EC 2.7.1.71). Genes: aroK (DN412_17495, A0A370NTV1), aroK (DN412_13995, A0A370NVS1), aroK (DN412_06765, A0A370NZP2)
  shikimate + ATP = 3-phosphoshikimate + ADP + H(+) [RHEA:13121]
Step 6 of 7: 3-phosphoshikimate 1-carboxyvinyltransferase (EC 2.5.1.19). Genes: aroA (DN412_15695, A0A370NUR2)
  3-phosphoshikimate + phosphoenolpyruvate = 5-O-(1-carboxyvinyl)-3-phosphoshikimate + phosphate [RHEA:21256]
Step 7 of 7: chorismate synthase (EC 4.2.3.5). Genes: aroC (DN412_07220, A0A370NZX6)
  5-O-(1-carboxyvinyl)-3-phosphoshikimate = chorismate + phosphate [RHEA:21020]

Pathway: chorismate biosynthesis (metabolic intermediate biosynthesis) in Cupriavidus lacunae.
